Cytosolic glycolysis

Organism: Chenopodium quinoa
Source: Plant Reactome R-CQI-1119570; GO: glycolytic process (GO:0006096)

Inferred computationally, by protein orthology, from the curated rice pathway; names of forms and residue numbers follow that pathway's proteins.

Parent pathway: Carbohydrate metabolism

Steps, following the curated links (steps without a link are placed after those that make their inputs):

1. Fructose 1,6-bisphosphate <=> dihydroxyacetone phosphate + glyceraldehyde 3-phosphate [cytosol]
F1,6PP -> DHAP + GA3P
Location: cytosol
Enzyme or catalyst: fructose-bisphosphate aldolase, fructose-bisphosphate aldolase activity (EC 4.1.2.13)
Where:
  F1,6PP = beta-D-fructofuranose 1,6-bisphosphate(4-)
  DHAP = glycerone phosphate(2-)
  GA3P = D-glyceraldehyde 3-phosphate(2-)
  fructose-bisphosphate aldolase = any of Homologues of fructose-bisphospate aldolase (LOC_OS01G67860.1)
  Homologues of fructose-bisphospate aldolase (LOC_OS01G67860.1) = any of LOC110709420, LOC110729370
Leads to: step 2
Leads on, in another pathway, to: Fructose-bisphosphatase (in Calvin cycle); D-glyceraldehyde 3-phosphate <=> dihydroxyacetone phosphate (in Calvin cycle)

2. D-glyceraldehyde 3-phosphate + NAD+ + orthophosphate <=> 1,3-bisphospho-D-glycerate + NADH + H+ [cytosol]
GA3P + NAD+ + Pi -> 1,3BPG + NADH + H+
Location: cytosol
Enzyme or catalyst: Homologues of glyceraldehyde-3-phosphate dehydrogenase (LOC_OS08G03290.1), glyceraldehyde-3-phosphate dehydrogenase (NAD+) (phosphorylating) activity (EC 1.2.1.12)
Where:
  1,3BPG = 3-phosphonato-D-glyceroyl phosphate(4-)
  Homologues of glyceraldehyde-3-phosphate dehydrogenase (LOC_OS08G03290.1) = any of LOC110702866, LOC110712417, LOC110710411
Leads to: step 3
Leads on, in another pathway, to: 1,3-bisphospho-D-glycerate + ADP <=> 3-phosphoglycerate + ATP (in Calvin cycle); Fructose 1,6-bisphosphate <=> dihydroxyacetone phosphate + glyceraldehyde 3-phosphate (in Calvin cycle)

3. 1,3-bisphospho-D-glycerate + ADP <=> 3-phosphoglycerate + ATP [cytosol]
1,3BPG + ADP -> 3PG + ATP
Location: cytosol
Enzyme or catalyst: phosphoglycerate kinase, phosphoglycerate kinase activity (EC 2.7.2.3)
Where:
  3PG = 3-phosphonato-D-glycerate(3-)
  phosphoglycerate kinase = any of Homologues of phosphoglycerate kinase (LOC_OS02G07260.1)
  Homologues of phosphoglycerate kinase (LOC_OS02G07260.1) = any of LOC110722396, LOC110728752
Leads on, in another pathway, to: Glyceraldehyde-3-phosphate dehydrogenase (NAD(P)) (phosphorylating) (in Calvin cycle)

4. alpha-D-glucose 6-phosphate <=> fructose-6-phosphate [cytosol]
G6P -> Fru(6)P
Location: cytosol
Enzyme or catalyst: glucose 6-phosphate isomerases, glucose-6-phosphate isomerase activity (EC 5.3.1.9)
Where:
  G6P = alpha-D-glucose 6-phosphate(2-)
  Fru(6)P = beta-D-fructofuranose 6-phosphate(2-)
  glucose 6-phosphate isomerases = any of Homologues of glucose-6-phosphate isomerase A, Homologues of glucose-6-phosphate isomerase
  Homologues of glucose-6-phosphate isomerase A = any of LOC110692794, LOC110732694
  Homologues of glucose-6-phosphate isomerase = any of LOC110706679, LOC110709730
Follows, from another pathway: Phosphoglucomutase (in Starch biosynthesis)

Genes (11): LOC110692794, LOC110702866, LOC110706679, LOC110709420, LOC110709730, LOC110710411, LOC110712417, LOC110722396, LOC110728752, LOC110729370, LOC110732694